# Ascorbate and aldarate metabolism - Streptomyces pactum
KEGG pathway spac00053
Organism: Streptomyces pactum (Prokaryotes > Bacteria > Actinomycetota > Streptomyces)
Projected from a reference pathway through KEGG orthologs, so not all of it need apply to this organism.
Class: Metabolism > Carbohydrate metabolism

## Reactions
  UDP-glucose => UDP-glucuronate. UDP-glucose + H2O + 2 NAD+ <=> UDP-glucuronate + 2 NADH + 2 H+ (R00286, EC 1.1.1.22). Catalysed by UDPglucose 6-dehydrogenase: B1H29_22245.
  L-Gulonate <=> L-Gulono-1,4-lactone. L-Gulono-1,4-lactone + H2O <=> L-Gulonate (R02933, EC 3.1.1.17). Catalysed by gluconolactonase: B1H29_01945.
  L-Galactose => L-Galactono-1,4-lactone. L-Galactose + NAD+ <=> L-Galactono-1,4-lactone + NADH + H+ (R07675, EC 1.1.1.122). Catalysed by D-threo-aldose 1-dehydrogenase: B1H29_35050.
  D-Glucuronolactone <=> D-Glucarate. D-Glucuronolactone + NAD+ + 2 H2O <=> D-Glucarate + NADH + H+ (R02957, EC 1.2.1.3). Catalysed by aldehyde dehydrogenase (NAD+): B1H29_13905, B1H29_16780, B1H29_29010, B1H29_33520.
  D-Glucarate <=> 5-Dehydro-4-deoxy-D-glucarate. D-Glucarate <=> 5-Dehydro-4-deoxy-D-glucarate + H2O (R02752, EC 4.2.1.40). Catalysed by glucarate dehydratase: gudD (B1H29_13660), B1H29_35150.
  5-Dehydro-4-deoxy-D-glucarate <=> 2,5-Dioxopentanoate. 5-Dehydro-4-deoxy-D-glucarate <=> 2,5-Dioxopentanoate + H2O + CO2 (R02279, EC 4.2.1.41). Catalysed by 5-dehydro-4-deoxyglucarate dehydratase: B1H29_13655, B1H29_27985, B1H29_35140.
  2,5-Dioxopentanoate <=> 2-Oxoglutarate. 2,5-Dioxopentanoate + NADP+ + H2O <=> 2-Oxoglutarate + NADPH + H+ (R00264, EC 1.2.1.3). Catalysed by aldehyde dehydrogenase (NAD+): B1H29_13905, B1H29_16780, B1H29_29010, B1H29_33520.
  D-Glucarate <=> 2-Dehydro-3-deoxy-D-glucarate. D-Glucarate <=> 2-Dehydro-3-deoxy-D-glucarate + H2O (R08056, EC 4.2.1.40). Catalysed by glucarate dehydratase: gudD, B1H29_35150.
  D-Galacturonate => D-Galactaro-1,5-lactone. D-Galacturonate + NAD+ <=> D-Galactaro-1,5-lactone + NADH + H+ (R10841, EC 1.1.1.203). Catalysed by uronate dehydrogenase: B1H29_27980.
